Sec pathway in Chryseotalea WA131a

Genome GCA_025370075.1 (Bacteroidota); 6 of 9 orthologous groups present.

- SecA, Preprotein translocase subunit SecA (COG0653): KA713_17425 (UXE66213.1, 1116 aa)
- SecE, Preprotein translocase subunit SecE (COG0690): KA713_19515 (UXE66602.1, 63 aa)
- SecY, Preprotein translocase subunit SecY (COG0201): KA713_12140 (UXE65239.1, 436 aa)
- Srp, Signal recognition particle GTPase Srp/Ffh (COG0541): KA713_06845 (UXE68291.1, 443 aa)
- FtsY, Signal recognition particle GTPase FtsY (COG0552): KA713_12940 (UXE65382.1, 319 aa)
- YidC, Membrane protein insertase Oxa1/YidC/SpoIIIJ (COG0706): KA713_08440 (UXE68583.1, 598 aa)
Not found in this genome: SecB (COG1952), SecG (COG1314), Oxa1 (COG1422)
